EMBL GEMs Zhouia amylolytica CGMCC 1 6114: Glycine and Serine Metabolism
Organism: Zhouia amylolytica CGMCC 1 6114
8 reactions and 9 genes.
The model file names no subsystems; reactions are grouped by the subsystem or pathway that their identifiers have in BiGG, VMH, KEGG or MetaCyc, so a group may be only a fragment of its pathway.

- NADP+ + D-Serine <=> 2-Aminomalonate semialdehyde + H+ + NADPH in the cytosol. D-serine dehydrogenase, encoded by WP_074978069.1.
- NADP+ + L-Serine <=> 2-Aminomalonate semialdehyde + H+ + NADPH in the cytosol. L-serine dehydrogenase (EC 1.1.1.276), encoded by WP_074978069.1.
- L-Serine + 5,6,7,8-Tetrahydrofolate <=> Glycine + H2O + 5,10-Methylenetetrahydrofolate in the cytosol. Glycine hydroxymethyltransferase, reversible (EC 2.1.2.1), encoded by WP_038264029.1.
- Acetyl-CoA + Glycine <=> L-2-Amino-3-oxobutanoate + CoA in the cytosol. Glycine C-acetyltransferase (EC 2.3.1.37), encoded by WP_038263490.1 or WP_074978010.1 or WP_074978094.1.
- ATP + (R)-Glycerate => D-Glycerate 2-phosphate + ADP + H+ in the cytosol. Glycerate kinase (EC 2.7.1.31), no gene assigned.
- 3-Phospho-D-glycerate + NAD+ => 3-Phosphohydroxypyruvate + H+ + NADH in the cytosol. Phosphoglycerate dehydrogenase (EC 1.1.1.95), encoded by WP_038263586.1 or WP_074976364.1.
- 3-Phosphohydroxypyruvate + L-Glutamate => 2-Oxoglutarate + O-Phospho-L-serine in the cytosol. Phosphoserine transaminase (EC 2.6.1.52), encoded by WP_074979220.1.
- L-Serine => Ammonium + Pyruvate in the cytosol. L-serine deaminase (EC 4.3.1.19), encoded by WP_074979106.1.